Organism: Trochodendron aralioides
Source: MapMan bin assignment (PLAZA 5.0)

Genes assigned to this bin (5):
TAR625G1107 TAR628G0706 TAR628G1198 TAR629G0463 TAR633G2264

MapMan bin: Cell wall organisation > cell wall proteins > hydroxyproline-rich glycoprotein activities > arabinogalactan-protein activities > classical arabinogalactan protein
Identifier: 21.4.1.1.1
Parent bin: Cell wall organisation > cell wall proteins > hydroxyproline-rich glycoprotein activities > arabinogalactan-protein activities
